Organism: Mangrovibacter plantisponsor. Proteins placed by automatic annotation (unreviewed entries).

Sub-pathway: S-adenosyl-L-methionine from L-methionine
Step 1 of 1: methionine adenosyltransferase (EC 2.5.1.6). Genes: metK (DES37_101402, A0A317QA76)
  L-methionine + ATP + H2O = S-adenosyl-L-methionine + phosphate + diphosphate [RHEA:21080]

Pathway: S-adenosyl-L-methionine biosynthesis (amino-acid biosynthesis) in Mangrovibacter plantisponsor.
